Regulon: 676793256 targets
Species: Sisymbrium irio
Database: PlantRegMap
Method: promoter motif matches that lie in conserved elements or pass the FunTFBS conservation filter

Targets with a functional binding site (FunTFBS) (316):
676707930, 676708162, 676708204, 676708332, 676709600, 676709698, 676709912, 676709914, 676709998, 676710000, 676710794, 676710812, 676711914, 676712164, 676712186, 676712386, 676712618, 676712620, 676713470, 676713642, 676714652, 676715078, 676715366, 676716232, 676716514,
676716630, 676716952, 676717166, 676717570, 676719102, 676719314, 676719340, 676719916, 676720418, 676720558, 676720578, 676720662, 676720712, 676720756, 676720812, 676720854, 676721086, 676721110, 676721124, 676721556, 676721722, 676721914, 676722094, 676722192, 676722616,
676723198, 676723466, 676723708, 676723784, 676723936, 676724398, 676724578, 676724692, 676724988, 676725360, 676725510, 676726044, 676726066, 676726506, 676726786, 676726902, 676727110, 676727174, 676727294, 676727900, 676727926, 676728212, 676728260, 676728282, 676728296,
676728316, 676728452, 676728496, 676728626, 676728628, 676729202, 676729418, 676729562, 676729590, 676729986, 676730348, 676730388, 676730448, 676730462, 676731120, 676731234, 676731256, 676731344, 676731724, 676731880, 676732352, 676732404, 676732748, 676733138, 676734582,
676734596, 676734646, 676734672, 676734692, 676734986, 676734988, 676735142, 676735144, 676735182, 676735300, 676735674, 676736570, 676736604, 676737404, 676737522, 676737798, 676737878, 676737934, 676738046, 676738184, 676738186, 676738286, 676738834, 676739080, 676739372,
676739410, 676739470, 676739562, 676739572, 676739664, 676739930, 676740284, 676740508, 676740676, 676741634, 676742286, 676742290, 676742436, 676742516, 676742882, 676743800, 676744026, 676744142, 676744666, 676745028, 676745160, 676745418, 676745768, 676745852, 676745972,
676746048, 676746102, 676746162, 676746218, 676746278, 676746684, 676747492, 676747554, 676747638, 676747742, 676747744, 676748036, 676748460, 676748534, 676749110, 676749114, 676749148, 676749672, 676750584, 676750608, 676750710, 676751062, 676751064, 676751274, 676751534,
676751548, 676751560, 676751986, 676751988, 676752168, 676752208, 676752320, 676752344, 676752548, 676752572, 676752650, 676752832, 676753354, 676753708, 676754324, 676754788, 676754886, 676755192, 676755212, 676755362, 676755368, 676755698, 676756388, 676756454, 676756692,
676757140, 676757678, 676758300, 676758334, 676758336, 676758466, 676758496, 676758500, 676759166, 676759324, 676759462, 676759484, 676759732, 676759734, 676759842, 676759844, 676759962, 676760364, 676760366, 676760552, 676760694, 676760738, 676761220, 676761290, 676762104,
676762618, 676762652, 676762654, 676764188, 676764896, 676764962, 676764994, 676764996, 676765188, 676765356, 676765760, 676766014, 676766016, 676766118, 676766246, 676766608, 676766622, 676766878, 676766946, 676767250, 676767252, 676767270, 676767378, 676767732, 676768938,
676770334, 676770566, 676771538, 676772240, 676773246, 676774534, 676774866, 676775004, 676775288, 676775290, 676776672, 676777744, 676778546, 676778662, 676779198, 676780032, 676780074, 676780182, 676780374, 676780722, 676780782, 676780928, 676780972, 676781912, 676782218,
676782412, 676782612, 676782698, 676783654, 676785412, 676785642, 676785644, 676785652, 676786558, 676786624, 676786648, 676786732, 676787326, 676787856, 676787924, 676787954, 676787976, 676788210, 676788258, 676788452, 676788572, 676789062, 676789094, 676789188, 676789206,
676789350, 676789354, 676789706, 676790042, 676790188, 676790276, 676790482, 676791052, 676792606, 676792608, 676792998, 676793028, 676793986, 676794188, 676794666, 676794814

Targets with a motif in a conserved element (1842):
676762312, 676721370, 676757634, 676763542, 676762318, 676790996, 676771736, 676782182, 676723500, 676779358, 676720792, 676746546, 676788580, 676742176, 676763058, 676725330, 676718310, 676752734, 676783140, 676743318, 676733732, 676781740, 676782340, 676743316, 676765822,
676753710, 676758888, 676708700, 676739614, 676755670, 676743566, 676746100, 676714502, 676747704, 676713622, 676729826, 676755264, 676792660, 676763420, 676784244, 676720750, 676711800, 676780222, 676717786, 676713100, 676765362, 676764948, 676759472, 676714752, 676780992,
676790142, 676729178, 676728766, 676727222, 676789776, 676752466, 676723348, 676749540, 676722162, 676761466, 676722978, 676727060, 676740644, 676712588, 676727620, 676782332, 676784378, 676738692, 676785266, 676739170, 676753620, 676723364, 676776412, 676771086, 676738280,
676741006, 676725864, 676731128, 676753676, 676745716, 676752312, 676755244, 676717316, 676760652, 676741640, 676719504, 676743590, 676781712, 676752536, 676792392, 676752590, 676794220, 676710014, 676754058, 676754246, 676792924, 676733612, 676737256, 676758296, 676718278,
676751940, 676708446, 676787932, 676744494, 676740348, 676749096, 676783934, 676760876, 676793444, 676737448, 676731450, 676781042, 676782354, 676743894, 676713648, 676781668, 676792490, 676756702, 676730058, 676759810, 676708472, 676748252, 676780940, 676743562, 676742992,
676784338, 676738050, 676771126, 676721200, 676735302, 676756868, 676735030, 676733536, 676735628, 676780702, 676764468, 676765870, 676745720, 676748810, 676782374, 676780090, 676759398, 676757420, 676760828, 676748566, 676739302, 676735772, 676732542, 676735192, 676734650,
676762554, 676726054, 676720352, 676754112, 676717864, 676763458, 676739524, 676724982, 676786310, 676735176, 676793018, 676742354, 676752892, 676763460, 676709774, 676731376, 676781024, 676725680, 676771078, 676790356, 676739744, 676752364, 676719608, 676727532, 676730986,
676740464, 676757354, 676731154, 676773756, 676739610, 676711186, 676737212, 676720990, 676765700, 676735526, 676752132, 676729702, 676745758, 676751322, 676755328, 676731040, 676759148, 676727250, 676744662, 676780988, 676780064, 676787722, 676710028, 676770548, 676720532,
676760664, 676756074, 676772822, 676735370, 676784034, 676724590, 676778886, 676729624, 676720474, 676773508, 676735968, 676718000, 676748402, 676742082, 676733160, 676755380, 676741442, 676734774, 676766542, 676766488, 676781660, 676753400, 676765190, 676737402, 676744396,
676751888, 676713892, 676731868, 676766218, 676723250, 676744148, 676794604, 676794532, 676781664, 676732586, 676739380, 676781474, 676762658, 676731174, 676721752, 676756866, 676775380, 676748866, 676709736, 676727904, 676780730, 676787888, 676723562, 676735424, 676734328,
676762076, 676752334, 676748338, 676778422, 676717950, 676777468, 676713098, 676720878, 676781498, 676754718, 676792446, 676716682, 676730064, 676765606, 676727166, 676743314, 676718176, 676789454, 676751348, 676764922, 676724662, 676789366, 676729454, 676760626, 676713058,
676745254, 676738192, 676780794, 676765954, 676710822, 676711322, 676763050, 676758220, 676765654, 676789784, 676734852, 676740444, 676724698, 676764800, 676765212, 676759424, 676730814, 676725530, 676755166, 676724150, 676789746, 676748564, 676737976, 676757366, 676743644,
676742248, 676788922, 676757338, 676745178, 676720722, 676738170, 676776714, 676788070, 676725570, 676774382, 676712612, 676756882, 676714174, 676752362, 676744206, 676760564, 676748300, 676760632, 676720914, 676724550, 676727080, 676718350, 676758864, 676731298, 676709032,
676716552, 676779334, 676709528, 676753476, 676747494, 676787526, 676792934, 676762002, 676762242, 676753332, 676765166, 676724484, 676788430, 676766164, 676785968, 676765756, 676733950, 676773170, 676737984, 676773048, 676746256, 676724086, 676731278, 676792420, 676786140,
676758332, 676715222, 676732584, 676739700, 676774580, 676742386, 676732734, 676767454, 676720996, 676728476, 676742824, 676723712, 676789714, 676747166, 676747068, 676742814, 676778734, 676725500, 676753368, 676744172, 676730812, 676714670, 676732104, 676734534, 676767548,
676709602, 676712768, 676745666, 676711176, 676786778, 676753294, 676726740, 676762338, 676786866, 676762692, 676747736, 676757090, 676773622, 676720520, 676790988, 676731146, 676777980, 676710024, 676726718, 676739822, 676725958, 676744706, 676780820, 676789408, 676789210,
676760292, 676728228, 676716562, 676743924, 676793134, 676751494, 676723154, 676718874, 676744708, 676742890, 676753228, 676722128, 676764578, 676717734, 676742164, 676745750, 676727504, 676794096, 676723028, 676789190, 676794538, 676762818, 676738044, 676754038, 676737108,
676740926, 676746082, 676751524, 676727934, 676747656, 676748900, 676759058, 676775344, 676781040, 676728506, 676794072, 676767880, 676721228, 676751370, 676762632, 676751656, 676785204, 676710004, 676763042, 676757972, 676737410, 676736130, 676744052, 676761486, 676765062,
676721392, 676747672, 676774800, 676744690, 676786682, 676735898, 676736652, 676755290, 676789976, 676789740, 676756902, 676753504, 676754280, 676782334, 676774540, 676749490, 676742120, 676748532, 676792720, 676721130, 676735016, 676759914, 676757412, 676723496, 676783398,
676743066, 676743046, 676741916, 676723586, 676785546, 676779318, 676727972, 676727660, 676760278, 676780922, 676717698, 676729564, 676754348, 676722434, 676773272, 676764260, 676731506, 676724490, 676710112, 676754586, 676744958, 676761510, 676789974, 676721234, 676750630,
676760178, 676794212, 676738188, 676733552, 676792708, 676716540, 676792990, 676741686, 676757040, 676740522, 676730062, 676709932, 676755950, 676731182, 676781114, 676746510, 676744102, 676737054, 676743380, 676755370, 676779848, 676764888, 676759182, 676740648, 676766492,
676755400, 676714718, 676754394, 676748536, 676759408, 676779498, 676742976, 676760266, 676775704, 676776704, 676767284, 676758172, 676763088, 676765358, 676789178, 676729274, 676789578, 676788240, 676766206, 676751318, 676753402, 676714684, 676711028, 676717752, 676737792,
676779302, 676750258, 676755708, 676734720, 676744202, 676786070, 676759750, 676721242, 676785610, 676761532, 676734792, 676744216, 676747426, 676742472, 676747030, 676720652, 676725844, 676724544, 676786308, 676747514, 676727584, 676776086, 676739374, 676762460, 676747082,
676746258, 676741458, 676786186, 676734536, 676752936, 676753518, 676778016, 676723346, 676716620, 676709598, 676741454, 676742772, 676718162, 676785196, 676744258, 676753712, 676720934, 676771906, 676710768, 676770594, 676744648, 676726632, 676712746, 676720384, 676734674,
676751216, 676781410, 676789766, 676753668, 676716926, 676785534, 676758668, 676751102, 676732494, 676773478, 676753416, 676760886, 676716238, 676768380, 676726126, 676718816, 676788148, 676754536, 676784134, 676752838, 676744024, 676742586, 676729450, 676712728, 676762614,
676723352, 676735482, 676712736, 676747206, 676761000, 676721344, 676782328, 676787966, 676751408, 676750648, 676744718, 676743496, 676786190, 676729560, 676714644, 676743058, 676760772, 676726216, 676738572, 676742762, 676759534, 676723384, 676740666, 676752472, 676750632,
676718012, 676765710, 676755534, 676748096, 676757356, 676712730, 676786076, 676735908, 676751242, 676742676, 676768888, 676729098, 676714722, 676786088, 676749116, 676742850, 676754534, 676729446, 676727332, 676742928, 676744910, 676721274, 676731130, 676739396, 676782444,
676757324, 676787916, 676718156, 676740186, 676762696, 676732340, 676752228, 676739404, 676749356, 676749660, 676744854, 676723714, 676734884, 676753082, 676733614, 676714356, 676743952, 676749212, 676712894, 676715010, 676742946, 676753122, 676762698, 676728332, 676743302,
676725896, 676726178, 676761460, 676784990, 676790030, 676720654, 676725000, 676747674, 676745790, 676723234, 676733590, 676752188, 676730442, 676727144, 676730066, 676715404, 676742988, 676788094, 676783148, 676723732, 676751540, 676789060, 676709390, 676765472, 676726206,
676785590, 676714862, 676771782, 676758390, 676738060, 676743236, 676775910, 676766198, 676737394, 676741296, 676731508, 676722580, 676767180, 676711048, 676757104, 676748330, 676726866, 676721936, 676724230, 676789204, 676723018, 676709878, 676727030, 676752064, 676749334,
676740630, 676788878, 676744930, 676723314, 676785526, 676740842, 676725176, 676774920, 676740352, 676717350, 676772182, 676759652, 676743484, 676789110, 676747212, 676791226, 676718598, 676781312, 676781730, 676753630, 676744940, 676720822, 676734082, 676751116, 676707906,
676720994, 676759068, 676714340, 676763704, 676773266, 676743904, 676775906, 676770560, 676752316, 676777130, 676715830, 676714348, 676753118, 676743926, 676715912, 676721198, 676789764, 676727626, 676779894, 676780674, 676786654, 676752736, 676758146, 676744136, 676725428,
676754538, 676731052, 676787890, 676784716, 676732486, 676732354, 676716600, 676718094, 676712606, 676754992, 676727590, 676735540, 676742320, 676715888, 676771516, 676759390, 676769446, 676780040, 676759206, 676752906, 676786626, 676782054, 676715682, 676761602, 676736370,
676749254, 676766620, 676786106, 676715848, 676729582, 676729164, 676732782, 676751904, 676758322, 676721738, 676747088, 676720700, 676765046, 676714682, 676747752, 676784132, 676718298, 676710374, 676752348, 676729466, 676725534, 676713276, 676772216, 676743582, 676792930,
676720242, 676744192, 676760688, 676727260, 676725976, 676753240, 676709716, 676725962, 676726888, 676710850, 676723458, 676717216, 676773194, 676780766, 676760160, 676717968, 676713280, 676746022, 676791856, 676714216, 676726892, 676710080, 676743510, 676709978, 676747982,
676772198, 676730702, 676743456, 676717148, 676750296, 676734782, 676759176, 676721634, 676738190, 676745208, 676723116, 676720790, 676724546, 676718224, 676781026, 676748070, 676791428, 676738480, 676733630, 676769234, 676758470, 676782090, 676727592, 676756390, 676759340,
676731064, 676786326, 676740642, 676722900, 676728590, 676748558, 676720748, 676765476, 676740578, 676771772, 676759958, 676789726, 676735774, 676764370, 676751406, 676752938, 676729366, 676717810, 676780734, 676729504, 676741138, 676748480, 676786242, 676765184, 676778790,
676744346, 676710010, 676720530, 676781772, 676727814, 676737838, 676743916, 676746674, 676750678, 676737850, 676720818, 676742254, 676792406, 676743084, 676755406, 676717932, 676765908, 676775340, 676786342, 676759516, 676735600, 676773426, 676740354, 676760294, 676723746,
676793976, 676722000, 676793432, 676748944, 676710778, 676748348, 676725944, 676742104, 676749694, 676783006, 676723030, 676748124, 676776674, 676767190, 676745390, 676734976, 676726950, 676709542, 676737674, 676734902, 676762940, 676756908, 676755872, 676741368, 676782000,
676729204, 676724672, 676708302, 676742094, 676709910, 676791444, 676764934, 676780974, 676761498, 676714282, 676734076, 676780670, 676784706, 676781320, 676781266, 676723064, 676771492, 676732458, 676739168, 676756440, 676716704, 676752330, 676752314, 676709846, 676754350,
676728468, 676731092, 676735806, 676731884, 676731402, 676737518, 676730978, 676712918, 676752554, 676737980, 676748092, 676709804, 676789622, 676762326, 676735564, 676743976, 676785542, 676747730, 676748822, 676785730, 676731354, 676751352, 676735484, 676776702, 676718070,
676722048, 676788532, 676723060, 676752714, 676739174, 676766912, 676709280, 676783638, 676733516, 676714868, 676768436, 676741032, 676714386, 676759210, 676733650, 676760586, 676752490, 676757368, 676721270, 676784118, 676726370, 676760272, 676713236, 676731862, 676749318,
676755748, 676748980, 676746144, 676731316, 676737478, 676738040, 676729500, 676794306, 676780646, 676709082, 676712596, 676730474, 676739466, 676727924, 676753700, 676723206, 676748100, 676737106, 676780508, 676718400, 676752944, 676735422, 676717132, 676722976, 676743696,
676733636, 676727354, 676733992, 676732984, 676740478, 676753466, 676718022, 676730706, 676723652, 676789646, 676735340, 676773068, 676787944, 676750044, 676763920, 676758924, 676786072, 676723072, 676794116, 676766782, 676760182, 676750664, 676709420, 676708866, 676733348,
676757430, 676743082, 676749906, 676726876, 676733604, 676779300, 676764366, 676755716, 676742390, 676761330, 676743140, 676786172, 676743036, 676778294, 676727948, 676755478, 676758394, 676794706, 676762562, 676708506, 676744932, 676749278, 676752156, 676793978, 676748278,
676731054, 676785268, 676760360, 676782484, 676724486, 676757578, 676744624, 676750130, 676723624, 676710464, 676729680, 676714708, 676749650, 676760592, 676740460, 676743384, 676739468, 676786550, 676720832, 676784564, 676776814, 676709236, 676713826, 676728460, 676771790,
676734908, 676709962, 676757108, 676710690, 676727914, 676767434, 676760678, 676753724, 676741386, 676780062, 676791036, 676781774, 676751920, 676727844, 676765786, 676755892, 676761912, 676787712, 676758224, 676757138, 676789054, 676773916, 676785728, 676788996, 676749884,
676754710, 676712664, 676710656, 676743480, 676769366, 676733904, 676788974, 676717724, 676789670, 676765764, 676772364, 676789602, 676749524, 676754604, 676771894, 676743856, 676739438, 676743920, 676757740, 676760770, 676754540, 676759194, 676718140, 676718206, 676714948,
676720958, 676751518, 676742330, 676761358, 676762334, 676780698, 676727476, 676720740, 676758660, 676737772, 676735032, 676782400, 676792408, 676781522, 676784608, 676745918, 676730518, 676742754, 676715106, 676771884, 676737600, 676786668, 676714824, 676754790, 676746770,
676749564, 676789970, 676716974, 676779888, 676723650, 676723404, 676758722, 676769756, 676739554, 676772154, 676749214, 676732102, 676792912, 676725222, 676733700, 676766108, 676728622, 676746724, 676715886, 676752816, 676784060, 676785240, 676732592, 676728242, 676776924,
676728996, 676788198, 676775924, 676708300, 676708586, 676735046, 676721172, 676725058, 676781010, 676777826, 676725514, 676747232, 676710940, 676776138, 676749410, 676792418, 676732672, 676771796, 676714842, 676712384, 676732598, 676788920, 676773224, 676732738, 676772294,
676765360, 676784512, 676738216, 676717974, 676716532, 676745754, 676752170, 676767832, 676784550, 676756408, 676790440, 676739250, 676709780, 676752486, 676766160, 676755802, 676773940, 676708110, 676725562, 676736230, 676731876, 676775978, 676787860, 676734898, 676746372,
676758002, 676766370, 676739150, 676763448, 676781512, 676786122, 676754588, 676727126, 676717992, 676738668, 676725544, 676792586, 676783142, 676749938, 676750376, 676723544, 676728398, 676722228, 676720358, 676755608, 676748054, 676742316, 676742998, 676767176, 676709702,
676782428, 676776608, 676733708, 676739152, 676752918, 676742958, 676756380, 676781670, 676713970, 676755450, 676750072, 676721112, 676736364, 676723656, 676731468, 676759422, 676780092, 676737800, 676735712, 676736644, 676765130, 676773522, 676733646, 676713914, 676749328,
676718036, 676712734, 676749680, 676782148, 676788200, 676731068, 676750516, 676725372, 676728026, 676756054, 676752682, 676756690, 676763516, 676723074, 676715538, 676761278, 676782602, 676738002, 676753672, 676715466, 676789988, 676758498, 676717978, 676768016, 676723400,
676772270, 676707806, 676743580, 676766052, 676758384, 676719318, 676745400, 676760028, 676788958, 676782226, 676727946, 676760516, 676728400, 676715202, 676716520, 676729994, 676752360, 676717994, 676759724, 676716698, 676730956, 676726842, 676771996, 676749144, 676717442,
676768830, 676715088, 676727062, 676787826, 676773110, 676734796, 676768946, 676774220, 676715474, 676774650, 676789072, 676758234, 676732860, 676789064, 676761490, 676735052, 676742848, 676729592, 676766360, 676729654, 676755710, 676721594, 676741078, 676720794, 676761270,
676724202, 676780978, 676734078, 676731428, 676753792, 676782188, 676726990, 676750326, 676790034, 676752082, 676726998, 676747104, 676725190, 676787942, 676765038, 676714688, 676788332, 676755334, 676779290, 676759452, 676784462, 676794040, 676784426, 676717998, 676765732,
676721028, 676726124, 676780680, 676760718, 676710706, 676741684, 676742892, 676717164, 676758380, 676787934, 676748256, 676731172, 676719360, 676710046, 676714208, 676735690, 676755360, 676737138, 676763044, 676747830, 676726554, 676750618, 676760658, 676739746, 676755662,
676788236, 676711196, 676792666, 676725446, 676708704, 676711194, 676718402, 676717708, 676747298, 676717114, 676743564, 676740504, 676780242, 676736126, 676777536, 676735698, 676731746, 676776178, 676721534, 676719374, 676766018, 676734642, 676752556, 676730446, 676788150,
676786618, 676788122, 676729718, 676733594, 676737954, 676709862, 676755782, 676770576, 676736892, 676744576, 676754040, 676757962, 676789486, 676747230, 676726214, 676764046, 676753358, 676761496, 676721280, 676757280, 676730562, 676741898, 676743224, 676778174, 676734604,
676735614, 676781738, 676713206, 676734654, 676714992, 676760790, 676716024, 676731300, 676743124, 676723142, 676748332, 676730420, 676742922, 676728948, 676725618, 676709296, 676773936, 676774356, 676775110, 676733452, 676749242, 676780934, 676780900, 676721186, 676777140,
676765010, 676790032, 676731136, 676746026, 676735500, 676780140, 676721954, 676766298, 676725568, 676732658, 676789414, 676735918, 676767226, 676751100, 676736158, 676719490, 676710864, 676783302, 676755240, 676765368, 676777818, 676726030, 676792050, 676723066, 676737476,
676726022, 676789320, 676769466, 676717860, 676729182, 676717288, 676778854, 676744376, 676725838, 676760656, 676723628, 676765206, 676758342, 676730808, 676785214, 676790486, 676727244, 676717806, 676764118, 676727964, 676776136, 676728970, 676761772, 676720048, 676784406,
676788982, 676760358, 676715496, 676708530, 676755668, 676759772, 676721412, 676743512, 676730766, 676788158, 676758938, 676763678, 676755982, 676737330, 676752862, 676716508, 676715240, 676757674, 676736758, 676739518, 676765482, 676781914, 676772226, 676765824, 676744044,
676758438, 676789978, 676773216, 676752534, 676742190, 676717418, 676739798, 676723584, 676717880, 676716628, 676710806, 676782464, 676753522, 676759108, 676760186, 676747528, 676743958, 676748456, 676783306, 676725354, 676780738, 676753726, 676709894, 676773038, 676708296,
676788968, 676717036, 676773040, 676774730, 676731752, 676709918, 676718570, 676726862, 676737864, 676741018, 676724706, 676755866, 676724676, 676754326, 676752456, 676773492, 676771394, 676754544, 676741464, 676738564, 676726802, 676737234, 676753398, 676732656, 676726808,
676742512, 676743548, 676717136, 676712718, 676766178, 676780112, 676729264, 676757256, 676729712, 676762586, 676753548, 676730444, 676740260, 676735428, 676720726, 676727530, 676727982, 676744098, 676788616, 676759142, 676734850, 676780540, 676753778, 676728350, 676755610,
676712810, 676750288, 676716062, 676753148, 676751386, 676793430, 676773062, 676737748, 676714628, 676726684, 676788438, 676762980, 676749598, 676752222, 676788868, 676750286, 676750108, 676712662, 676753532, 676738172, 676751882, 676785596, 676777548, 676749240, 676737750,
676761150, 676752264, 676714326, 676788564, 676741076, 676775912, 676731416, 676713860, 676714710, 676727216, 676784648, 676714166, 676790798, 676736104, 676766124, 676721282, 676712690, 676719326, 676742126, 676717928, 676737794, 676725264, 676744832, 676754396, 676787426,
676722072, 676727276, 676735966, 676740062, 676748818, 676794564, 676739448, 676766494, 676737774, 676749280, 676779344, 676747668, 676710682, 676750646, 676742128, 676760628, 676725512, 676744204, 676760590, 676784150, 676726838, 676786178, 676743184, 676790068, 676738690,
676765104, 676748048, 676709378, 676736916, 676753442, 676762330, 676752488, 676778014, 676730024, 676785650, 676741374, 676772326, 676735196, 676734518, 676766190, 676715574, 676771792, 676713306, 676758330, 676709066, 676751886, 676754370, 676723248, 676739162, 676739722,
676723748, 676709676, 676780804, 676779396, 676730516, 676721204, 676734786, 676716656, 676731874, 676757122, 676779332, 676725634, 676755468, 676743172, 676716248, 676748230, 676752070, 676729542, 676718238, 676712790, 676782624, 676784464, 676756898, 676735856, 676755170,
676739172, 676740438, 676758716, 676748214, 676779350, 676764952, 676722204, 676726028, 676786754, 676784588, 676782416, 676713770, 676791074, 676729746, 676754980, 676772372, 676781364
